A KEGG organism pathway
Organism: Macrotis lagotis (bilby) (Eukaryotes > Animals > Mammals > other Metatheria)
Projected from a reference pathway through KEGG orthologs, so not all of it need apply to this organism.
Only part of this genome's gene assignments is listed here.

Reactions
* Naphthalene => (1S,2R)-Naphthalene 1,2-oxide + (1R,2S)-Naphthalene 1,2-oxide. Naphthalene + NADPH + Oxygen + H+ <=> (1R,2S)-Naphthalene 1,2-oxide + NADP+ + H2O (R07000, EC 1.14.14.1, 1.14.14.-). Catalysed by cytochrome P450 family 1 subfamily A1: 141520835; cytochrome P450 family 1 subfamily A2: 141520837; cytochrome P450 family 2 subfamily E1: CYP2E1 (141520796); cytochrome P450 family 2 subfamily F: 141509501; cytochrome P450 family 2 subfamily S1: 141509527; cytochrome P450 family 2 subfamily B6: 141509523.
* (1R,2S)-Naphthalene 1,2-oxide => (1R)-Hydroxy-(2R)-glutathionyl-1,2-dihydronaphthalene. (1R,2S)-Naphthalene 1,2-oxide + Glutathione <=> (1R)-Hydroxy-(2R)-glutathionyl-1,2-dihydronaphthalene (R07002, EC 2.5.1.18). Catalysed by prostaglandin-H2 D-isomerase / glutathione transferase: HPGDS (141517231); glutathione S-transferase kappa 1: GSTK1 (141492819), 141492821; glutathione S-transferase P: GSTP1 (141516619).
* (1R,2S)-Naphthalene 1,2-oxide => 1,2-Dihydronaphthalene-1,2-diol. (1R,2S)-Naphthalene 1,2-oxide + H2O <=> 1,2-Dihydronaphthalene-1,2-diol (R07013, EC 3.3.2.9). Catalysed by microsomal epoxide hydrolase: EPHX1 (141513201).
* 1,2-Dihydronaphthalene-1,2-diol => Naphthalene-1,2-diol. 1,2-Dihydronaphthalene-1,2-diol + NADP+ <=> Naphthalene-1,2-diol + NADPH + H+ (R07015, EC 1.3.1.20). Catalysed by dihydrodiol dehydrogenase / D-xylose 1-dehydrogenase (NADP): DHDH (141509885).
* (1S,2R)-Naphthalene 1,2-oxide => (1R)-Glutathionyl-(2R)-hydroxy-1,2-dihydronaphthalene. (1S,2R)-Naphthalene 1,2-oxide + Glutathione <=> (1R)-Glutathionyl-(2R)-hydroxy-1,2-dihydronaphthalene (R07003, EC 2.5.1.18). Catalysed by prostaglandin-H2 D-isomerase / glutathione transferase: HPGDS; glutathione S-transferase kappa 1: GSTK1, 141492821; glutathione S-transferase P: GSTP1.
* (1S,2R)-Naphthalene 1,2-oxide => (1S)-Hydroxy-(2S)-glutathionyl-1,2-dihydronaphthalene. (1S,2R)-Naphthalene 1,2-oxide + Glutathione <=> (1S)-Hydroxy-(2S)-glutathionyl-1,2-dihydronaphthalene (R07004, EC 2.5.1.18). Catalysed by prostaglandin-H2 D-isomerase / glutathione transferase: HPGDS; glutathione S-transferase kappa 1: GSTK1, 141492821; glutathione S-transferase P: GSTP1.
* (1S,2R)-Naphthalene 1,2-oxide => 1,2-Dihydronaphthalene-1,2-diol. (1S,2R)-Naphthalene 1,2-oxide + H2O <=> 1,2-Dihydronaphthalene-1,2-diol (R07014, EC 3.3.2.9). Catalysed by microsomal epoxide hydrolase: EPHX1.
* Naphthalene => (1S,2R)-Naphthalene 1,2-oxide + (1R,2S)-Naphthalene 1,2-oxide. Naphthalene + NADPH + Oxygen + H+ <=> (1S,2R)-Naphthalene 1,2-oxide + NADP+ + H2O (R07001, EC 1.14.14.1, 1.14.14.-). Catalysed by cytochrome P450 family 1 subfamily A1: 141520835; cytochrome P450 family 1 subfamily A2: 141520837; cytochrome P450 family 2 subfamily E1: CYP2E1; cytochrome P450 family 2 subfamily F: 141509501; cytochrome P450 family 2 subfamily S1: 141509527.
* 1-Nitronaphthalene => 1-Nitronaphthalene-5,6-oxide + 1-Nitronaphthalene-7,8-oxide. 1-Nitronaphthalene + NADPH + Oxygen + H+ <=> 1-Nitronaphthalene-7,8-oxide + NADP+ + H2O (R07021, EC 1.14.14.1, 1.14.14.-). Catalysed by cytochrome P450 family 1 subfamily A1: 141520835; cytochrome P450 family 1 subfamily A2: 141520837; cytochrome P450 family 2 subfamily E1: CYP2E1.
* 1-Nitronaphthalene-7,8-oxide => 1-Nitro-7-hydroxy-8-glutathionyl-7,8-dihydronaphthalene. 1-Nitronaphthalene-7,8-oxide + Glutathione <=> 1-Nitro-7-hydroxy-8-glutathionyl-7,8-dihydronaphthalene (R07023, EC 2.5.1.18). Catalysed by prostaglandin-H2 D-isomerase / glutathione transferase: HPGDS; glutathione S-transferase kappa 1: GSTK1, 141492821; glutathione S-transferase P: GSTP1.
* 1-Nitronaphthalene-7,8-oxide => 1-Nitro-7-glutathionyl-8-hydroxy-7,8-dihydronaphthalene. 1-Nitronaphthalene-7,8-oxide + Glutathione <=> 1-Nitro-7-glutathionyl-8-hydroxy-7,8-dihydronaphthalene (R07024, EC 2.5.1.18). Catalysed by prostaglandin-H2 D-isomerase / glutathione transferase: HPGDS; glutathione S-transferase kappa 1: GSTK1, 141492821; glutathione S-transferase P: GSTP1.
* 1-Nitronaphthalene-5,6-oxide => 1-Nitro-5-hydroxy-6-glutathionyl-5,6-dihydronaphthalene. 1-Nitronaphthalene-5,6-oxide + Glutathione <=> 1-Nitro-5-hydroxy-6-glutathionyl-5,6-dihydronaphthalene (R07025, EC 2.5.1.18). Catalysed by prostaglandin-H2 D-isomerase / glutathione transferase: HPGDS; glutathione S-transferase kappa 1: GSTK1, 141492821; glutathione S-transferase P: GSTP1.
* 1-Nitronaphthalene-5,6-oxide => 1-Nitro-5-glutathionyl-6-hydroxy-5,6-dihydronaphthalene. 1-Nitronaphthalene-5,6-oxide + Glutathione <=> 1-Nitro-5-glutathionyl-6-hydroxy-5,6-dihydronaphthalene (R07026, EC 2.5.1.18). Catalysed by prostaglandin-H2 D-isomerase / glutathione transferase: HPGDS; glutathione S-transferase kappa 1: GSTK1, 141492821; glutathione S-transferase P: GSTP1.
* 1-Nitronaphthalene-5,6-oxide => 1-Nitro-5,6-dihydroxy-dihydronaphthalene. 1-Nitronaphthalene-5,6-oxide + H2O <=> 1-Nitro-5,6-dihydroxy-dihydronaphthalene (R07027, EC 3.3.2.9). Catalysed by microsomal epoxide hydrolase: EPHX1.
* 1-Nitronaphthalene => 1-Nitronaphthalene-5,6-oxide + 1-Nitronaphthalene-7,8-oxide. 1-Nitronaphthalene + NADPH + Oxygen + H+ <=> 1-Nitronaphthalene-5,6-oxide + NADP+ + H2O (R07022, EC 1.14.14.1, 1.14.14.-). Catalysed by cytochrome P450 family 1 subfamily A1: 141520835; cytochrome P450 family 1 subfamily A2: 141520837; cytochrome P450 family 2 subfamily E1: CYP2E1.
* Bromobenzene => Bromobenzene-3,4-oxide. Bromobenzene + NADPH + Oxygen + H+ <=> Bromobenzene-3,4-oxide + NADP+ + H2O (R07066, EC 1.14.14.-). Catalysed by cytochrome P450 family 2 subfamily E1: CYP2E1.
* Bromobenzene-3,4-oxide => 3,4-Dihydro-3-hydroxy-4-S-glutathionyl bromobenzene. Bromobenzene-3,4-oxide + Glutathione <=> 3,4-Dihydro-3-hydroxy-4-S-glutathionyl bromobenzene (R07069, EC 2.5.1.18). Catalysed by prostaglandin-H2 D-isomerase / glutathione transferase: HPGDS; glutathione S-transferase kappa 1: GSTK1, 141492821; glutathione S-transferase P: GSTP1.
* Bromobenzene-3,4-oxide => Bromobenzene-3,4-dihydrodiol. Bromobenzene-3,4-oxide + H2O <=> Bromobenzene-3,4-dihydrodiol (R07071, EC 3.3.2.9). Catalysed by microsomal epoxide hydrolase: EPHX1.
* 4-Bromophenol => 4-Bromophenol-2,3-epoxide. 4-Bromophenol + NADPH + Oxygen + H+ <=> 4-Bromophenol-2,3-epoxide + NADP+ + H2O (R07075, EC 1.14.14.-). Catalysed by cytochrome P450 family 2 subfamily E1: CYP2E1.
* Bromobenzene => Bromobenzene-2,3-oxide. Bromobenzene + NADPH + Oxygen + H+ <=> Bromobenzene-2,3-oxide + NADP+ + H2O (R07068, EC 1.14.14.-). Catalysed by cytochrome P450 family 2 subfamily E1: CYP2E1.
* Bromobenzene-2,3-oxide => 2,3-Dihydro-2-S-glutathionyl-3-hydroxy bromobenzene. Bromobenzene-2,3-oxide + Glutathione <=> 2,3-Dihydro-2-S-glutathionyl-3-hydroxy bromobenzene (R07070, EC 2.5.1.18). Catalysed by prostaglandin-H2 D-isomerase / glutathione transferase: HPGDS; glutathione S-transferase kappa 1: GSTK1, 141492821; glutathione S-transferase P: GSTP1.
* Bromobenzene-2,3-oxide => Bromobenzene-2,3-dihydrodiol. Bromobenzene-2,3-oxide + H2O <=> Bromobenzene-2,3-dihydrodiol (R07072, EC 3.3.2.9). Catalysed by microsomal epoxide hydrolase: EPHX1.
* Benzo[a]pyrene => Benzo[a]pyrene-4,5-oxide + Benzo[a]pyrene-9,10-oxide + Benzo[a]pyrene-7,8-oxide. Benzo[a]pyrene + NADPH + Oxygen + H+ <=> Benzo[a]pyrene-9,10-oxide + NADP+ + H2O (R07079, EC 1.14.14.1). Catalysed by cytochrome P450 family 1 subfamily A1: 141520835.
* Benzo[a]pyrene-7,8-oxide => Benzo[a]pyrene-7,8-dihydrodiol. Benzo[a]pyrene-7,8-oxide + H2O <=> Benzo[a]pyrene-7,8-dihydrodiol (R07082, EC 3.3.2.9). Catalysed by microsomal epoxide hydrolase: EPHX1.
* Benzo[a]pyrene-7,8-dihydrodiol => 7,8-Dihydro-7-hydroxy-8-S-glutathionyl-benzo[a]pyrene. Benzo[a]pyrene-7,8-dihydrodiol + Glutathione <=> 7,8-Dihydro-7-hydroxy-8-S-glutathionyl-benzo[a]pyrene + H2O (R07084, EC 2.5.1.18). Catalysed by prostaglandin-H2 D-isomerase / glutathione transferase: HPGDS; glutathione S-transferase kappa 1: GSTK1, 141492821; glutathione S-transferase P: GSTP1.
* Benzo[a]pyrene-7,8-dihydrodiol => Benzo[a]pyrene-7,8-dihydrodiol-9,10-oxide. Benzo[a]pyrene-7,8-dihydrodiol + NADPH + Oxygen + H+ <=> Benzo[a]pyrene-7,8-dihydrodiol-9,10-oxide + NADP+ + H2O (R07085, EC 1.14.14.1). Catalysed by cytochrome P450 family 1 subfamily A1: 141520835.
* 9-Hydroxybenzo[a]pyrene => 9-Hydroxybenzo[a]pyrene-4,5-oxide. 9-Hydroxybenzo[a]pyrene + NADPH + Oxygen + H+ <=> 9-Hydroxybenzo[a]pyrene-4,5-oxide + NADP+ + H2O (R07087, EC 1.14.14.1). Catalysed by cytochrome P450 family 1 subfamily A1: 141520835.
* Benzo[a]pyrene-4,5-oxide => 4,5-Dihydro-4-hydroxy-5-S-glutathionyl-benzo[a]pyrene. Benzo[a]pyrene-4,5-oxide + Glutathione <=> 4,5-Dihydro-4-hydroxy-5-S-glutathionyl-benzo[a]pyrene (R07083, EC 2.5.1.18). Catalysed by prostaglandin-H2 D-isomerase / glutathione transferase: HPGDS; glutathione S-transferase kappa 1: GSTK1, 141492821; glutathione S-transferase P: GSTP1.
* Benzo[a]pyrene => Benzo[a]pyrene-4,5-oxide + Benzo[a]pyrene-9,10-oxide + Benzo[a]pyrene-7,8-oxide. Benzo[a]pyrene + NADPH + Oxygen + H+ <=> Benzo[a]pyrene-7,8-oxide + NADP+ + H2O (R07080, EC 1.14.14.1). Catalysed by cytochrome P450 family 1 subfamily A1: 141520835.
* Benzo[a]pyrene => Benzo[a]pyrene-4,5-oxide + Benzo[a]pyrene-9,10-oxide + Benzo[a]pyrene-7,8-oxide. Benzo[a]pyrene + NADPH + Oxygen + H+ <=> Benzo[a]pyrene-4,5-oxide + NADP+ + H2O (R07081, EC 1.14.14.1). Catalysed by cytochrome P450 family 1 subfamily A1: 141520835.
* 1,1-Dichloroethylene => 2,2-Dichloroacetaldehyde. 1,1-Dichloroethylene + NADPH + Oxygen + H+ <=> 2,2-Dichloroacetaldehyde + NADP+ + H2O (R07088, EC 1.14.14.-). Catalysed by cytochrome P450 family 2 subfamily E1: CYP2E1.
* 2,2-Dichloroacetaldehyde => S-(2,2-Dichloro-1-hydroxy)ethyl glutathione. 2,2-Dichloroacetaldehyde + Glutathione <=> S-(2,2-Dichloro-1-hydroxy)ethyl glutathione (R07091, EC 2.5.1.18). Catalysed by prostaglandin-H2 D-isomerase / glutathione transferase: HPGDS; glutathione S-transferase kappa 1: GSTK1, 141492821; glutathione S-transferase P: GSTP1.
* 1,1-Dichloroethylene => 1,1-Dichloroethylene epoxide. 1,1-Dichloroethylene + NADPH + Oxygen + H+ <=> 1,1-Dichloroethylene epoxide + NADP+ + H2O (R07089, EC 1.14.14.-). Catalysed by cytochrome P450 family 2 subfamily E1: CYP2E1.
* 1,1-Dichloroethylene epoxide => 2-(S-Glutathionyl)acetyl chloride. 1,1-Dichloroethylene epoxide + Glutathione <=> 2-(S-Glutathionyl)acetyl chloride + Hydrochloric acid (R07092, EC 2.5.1.18). Catalysed by prostaglandin-H2 D-isomerase / glutathione transferase: HPGDS; glutathione S-transferase kappa 1: GSTK1, 141492821; glutathione S-transferase P: GSTP1.
* 2-(S-Glutathionyl)acetyl chloride => 2-(S-Glutathionyl)acetyl glutathione. 2-(S-Glutathionyl)acetyl chloride + Glutathione <=> 2-(S-Glutathionyl)acetyl glutathione + Hydrochloric acid (R07094, EC 2.5.1.18). Catalysed by prostaglandin-H2 D-isomerase / glutathione transferase: HPGDS; glutathione S-transferase kappa 1: GSTK1, 141492821; glutathione S-transferase P: GSTP1.
* 1,1-Dichloroethylene => Chloroacetyl chloride. 1,1-Dichloroethylene + NADPH + Oxygen + H+ <=> Chloroacetyl chloride + NADP+ + H2O (R07090, EC 1.14.14.-). Catalysed by cytochrome P450 family 2 subfamily E1: CYP2E1.
* Chloroacetyl chloride => S-(2-Chloroacetyl)glutathione. Chloroacetyl chloride + Glutathione <=> S-(2-Chloroacetyl)glutathione + Hydrochloric acid (R07093, EC 2.5.1.18). Catalysed by prostaglandin-H2 D-isomerase / glutathione transferase: HPGDS; glutathione S-transferase kappa 1: GSTK1, 141492821; glutathione S-transferase P: GSTP1.
* Trichloroethene => TCE epoxide. Trichloroethene + NADPH + Oxygen + H+ <=> TCE epoxide + NADP+ + H2O (R07098, EC 1.14.14.1, 1.14.14.-). Catalysed by cytochrome P450 family 1 subfamily A1: 141520835; cytochrome P450 family 1 subfamily A2: 141520837; cytochrome P450 family 2 subfamily E1: CYP2E1.
* Trichloroethene <=> Chloral. Trichloroethene + NADPH + Oxygen + H+ <=> Chloral + NADP+ + H2O (R07099, EC 1.14.14.1, 1.14.14.-). Catalysed by cytochrome P450 family 1 subfamily A1: 141520835; cytochrome P450 family 1 subfamily A2: 141520837; cytochrome P450 family 2 subfamily E1: CYP2E1.
* Chloral hydrate => Trichloroacetate. Chloral hydrate + NAD+ <=> Trichloroacetate + NADH + H+ (R07104, EC 1.2.1.5). Catalysed by aldehyde dehydrogenase (NAD(P)+): ALDH3A1 (141488840), ALDH3B1 (141518672), 141518675.
* Chloral hydrate => Trichloroethanol. Chloral hydrate + NADH + H+ <=> Trichloroethanol + NAD+ + H2O (R07105, EC 1.1.1.1). Catalysed by S-(hydroxymethyl)glutathione dehydrogenase / alcohol dehydrogenase: 141517248.
* Trichloroethanol <=> Trichloroethanol glucuronide. Trichloroethanol + UDP-glucuronate <=> Trichloroethanol glucuronide + UDP (R07106, EC 2.4.1.17). Catalysed by glucuronosyltransferase: 141517876.
* Trichloroethanol => Trichloroacetate. Trichloroethanol + 2 NADPH + 2 Oxygen + 2 H+ <=> Trichloroacetate + 2 NADP+ + 3 H2O (R07107, EC 1.14.14.-). Catalysed by cytochrome P450 family 2 subfamily E1: CYP2E1.
* Trichloroethene => S-(1,2-Dichlorovinyl)glutathione. Trichloroethene + Glutathione <=> S-(1,2-Dichlorovinyl)glutathione + Hydrochloric acid (R07100, EC 2.5.1.18). Catalysed by prostaglandin-H2 D-isomerase / glutathione transferase: HPGDS; glutathione S-transferase kappa 1: GSTK1, 141492821; glutathione S-transferase P: GSTP1.
* 1,2-Dibromoethane => 2-Bromoacetaldehyde. 1,2-Dibromoethane + NADPH + Oxygen + H+ <=> 2-Bromoacetaldehyde + NADP+ + H2O + Hydrobromic acid (R07112, EC 1.14.14.-). Catalysed by cytochrome P450 family 2 subfamily E1: CYP2E1.
* 2-Bromoacetaldehyde => S-(Formylmethyl)glutathione. 2-Bromoacetaldehyde + Glutathione <=> S-(Formylmethyl)glutathione + Hydrobromic acid (R07116, EC 2.5.1.18). Catalysed by prostaglandin-H2 D-isomerase / glutathione transferase: HPGDS; glutathione S-transferase kappa 1: GSTK1, 141492821; glutathione S-transferase P: GSTP1.
* 1,2-Dibromoethane => Glutathione episulfonium ion. 1,2-Dibromoethane + Glutathione + H+ <=> Glutathione episulfonium ion + 2 Hydrobromic acid (R07113, EC 2.5.1.18). Catalysed by prostaglandin-H2 D-isomerase / glutathione transferase: HPGDS; glutathione S-transferase kappa 1: GSTK1, 141492821; glutathione S-transferase P: GSTP1.
* Aflatoxin B1 => Aflatoxin M1. Aflatoxin B1 + Oxygen + NADPH + H+ <=> Aflatoxin M1 + H2O + NADP+ (R09405, EC 1.14.14.1). Catalysed by cytochrome P450 family 1 subfamily A2: 141520837.
* Aflatoxin B1 => Aflatoxin B1-endo-8,9-epoxide. Aflatoxin B1 + Oxygen + NADPH + H+ <=> Aflatoxin B1-endo-8,9-epoxide + H2O + NADP+ (R09407, EC 1.14.14.1). Catalysed by cytochrome P450 family 1 subfamily A2: 141520837.
* Aflatoxin B1 => Aflatoxin B1-exo-8,9-epoxide. Aflatoxin B1 + Oxygen + NADPH + H+ <=> Aflatoxin B1-exo-8,9-epoxide + H2O + NADP+ (R09408, EC 1.14.14.1). Catalysed by cytochrome P450 family 1 subfamily A2: 141520837.
* Aflatoxin B1-exo-8,9-epoxide => Aflatoxin B1exo-8,9-epoxide-GSH. Aflatoxin B1-exo-8,9-epoxide + Glutathione <=> Aflatoxin B1exo-8,9-epoxide-GSH (R09409, EC 2.5.1.18). Catalysed by prostaglandin-H2 D-isomerase / glutathione transferase: HPGDS; glutathione S-transferase kappa 1: GSTK1, 141492821; glutathione S-transferase P: GSTP1.
* Aflatoxin B1-exo-8,9-epoxide => Aflatoxin B1 diol. Aflatoxin B1-exo-8,9-epoxide + H2O <=> Aflatoxin B1 diol (R09410, EC 3.3.2.9). Catalysed by microsomal epoxide hydrolase: EPHX1.
* Aflatoxin B1 dialdehyde <=> 1,2,3,4-Tetrahydro-alpha,7-dihydroxy-beta-(hydroxymethyl)-9-methoxy-3,4-dioxocyclopenta[c][1]benzopyran-6-propanal (R09412). Catalysed by aflatoxin B1 aldehyde reductase: 141509058.
* 1,2,3,4-Tetrahydro-alpha,7-dihydroxy-beta-(hydroxymethyl)-9-methoxy-3,4-dioxocyclopenta[c][1]benzopyran-6-propanal <=> 6-[2,3-Dihydroxy-1-(hydroxymethyl)propyl]-1,2-dihydro-7-hydroxy-9-methoxy-cyclopenta[c][1]benzopyran-3,4-dione (R09414). Catalysed by aflatoxin B1 aldehyde reductase: 141509058.
* Aflatoxin B1 dialdehyde <=> alpha-(1,2-Dihydroxyethyl)-1,2,3,4-tetrahydro-7-hydroxy-9-methoxy-3,4-dioxocyclopenta[c][1]benzopyran-6-acetaldehyde (R09413). Catalysed by aflatoxin B1 aldehyde reductase: 141509058.
* alpha-(1,2-Dihydroxyethyl)-1,2,3,4-tetrahydro-7-hydroxy-9-methoxy-3,4-dioxocyclopenta[c][1]benzopyran-6-acetaldehyde <=> 6-[2,3-Dihydroxy-1-(hydroxymethyl)propyl]-1,2-dihydro-7-hydroxy-9-methoxy-cyclopenta[c][1]benzopyran-3,4-dione (R09415). Catalysed by aflatoxin B1 aldehyde reductase: 141509058.
* 1a,11b-Dihydro-4,9-dimethylbenz[a]anthra[3,4-b]oxirene => trans-3,4-Dihydro-3,4-dihydroxy-7,12-dimethylbenz[a]anthracene. 1a,11b-Dihydro-4,9-dimethylbenz[a]anthra[3,4-b]oxirene + H2O <=> trans-3,4-Dihydro-3,4-dihydroxy-7,12-dimethylbenz[a]anthracene (R09417, EC 3.3.2.9). Catalysed by microsomal epoxide hydrolase: EPHX1.
* trans-3,4-Dihydro-3,4-dihydroxy-7,12-dimethylbenz[a]anthracene => (1aalpha,2beta,3alpha,11calpha)-1a,2,3,11c-Tetrahydro-6,11-dimethylbenzo[6,7]phenanthro[3,4-b]oxirene-2,3-diol. trans-3,4-Dihydro-3,4-dihydroxy-7,12-dimethylbenz[a]anthracene + Oxygen + NADPH + H+ <=> (1aalpha,2beta,3alpha,11calpha)-1a,2,3,11c-Tetrahydro-6,11-dimethylbenzo[6,7]phenanthro[3,4-b]oxirene-2,3-diol + H2O + NADP+ (R09418, EC 1.14.14.1). Catalysed by cytochrome P450 family 1 subfamily A1: 141520835.
* 4-(N-Nitrosomethylamino)-1-(3-pyridyl)-1-butanone => 4-(Methylnitrosamino)-1-(3-pyridyl)-1-butanol. 4-(N-Nitrosomethylamino)-1-(3-pyridyl)-1-butanone + NADPH + H+ <=> 4-(Methylnitrosamino)-1-(3-pyridyl)-1-butanol + NADP+ (R09420, EC 1.1.1.184). Catalysed by carbonyl reductase 1: 141506869; carbonyl reductase 2: 141514224.
* Links 4-(Methylnitrosamino)-1-(3-pyridyl)-1-butanol and 4-(Methylnitrosamino)-1-(3-pyridyl)-1-butanol glucuronide. 4-(Methylnitrosamino)-1-(3-pyridyl)-1-butanol + UDP-glucuronate <=> 4-(Methylnitrosamino)-1-(3-pyridyl)-1-butanol glucuronide + UDP (R09426, EC 2.4.1.17). Catalysed by glucuronosyltransferase: 141517876.
* Links 4-(Methylnitrosamino)-1-(3-pyridyl)-1-butanol and NNAL-N-glucuronide. 4-(Methylnitrosamino)-1-(3-pyridyl)-1-butanol + UDP-glucuronate <=> NNAL-N-glucuronide + UDP (R09427, EC 2.4.1.17). Catalysed by glucuronosyltransferase: 141517876.
* 4-(N-Nitrosomethylamino)-1-(3-pyridyl)-1-butanone => 4-[(Hydroxymethyl)nitrosoamino]-1-(3-pyridinyl)-1-butanone. 4-(N-Nitrosomethylamino)-1-(3-pyridyl)-1-butanone + Oxygen + NADPH + H+ <=> 4-[(Hydroxymethyl)nitrosoamino]-1-(3-pyridinyl)-1-butanone + H2O + NADP+ (R09421, EC 1.14.14.-). Catalysed by cytochrome P450 family 2 subfamily E1: CYP2E1.
* 4-(N-Nitrosomethylamino)-1-(3-pyridyl)-1-butanone => 4-Hydroxy-4-(methylnitrosoamino)-1-(3-pyridinyl)-1-butanone. 4-(N-Nitrosomethylamino)-1-(3-pyridyl)-1-butanone + Oxygen + NADPH + H+ <=> 4-Hydroxy-4-(methylnitrosoamino)-1-(3-pyridinyl)-1-butanone + H2O + NADP+ (R09423, EC 1.14.14.1). Catalysed by cytochrome P450 family 1 subfamily A1: 141520835.
* 7,12-Dimethylbenz[a]anthracene => 7-Hydroxymethyl-12-methylbenz[a]anthracene. 7,12-Dimethylbenz[a]anthracene + Oxygen + NADPH + H+ <=> 7-Hydroxymethyl-12-methylbenz[a]anthracene + H2O + NADP+ (R09441, EC 1.14.14.-). Catalysed by cytochrome P450 family 2 subfamily B6: 141509523.
* 7,12-Dimethylbenz[a]anthracene => 7,12-Dimethylbenz[a]anthracene 5,6-oxide. 7,12-Dimethylbenz[a]anthracene + Oxygen + NADPH + H+ <=> 7,12-Dimethylbenz[a]anthracene 5,6-oxide + H2O + NADP+ (R09442, EC 1.14.14.1). Catalysed by cytochrome P450 family 1 subfamily A1: 141520835.
* 7,12-Dimethylbenz[a]anthracene 5,6-oxide => trans-5,6-Dihydro-5,6-dihydroxy-7,12-dimethylbenz[a]anthracene. 7,12-Dimethylbenz[a]anthracene 5,6-oxide + H2O <=> trans-5,6-Dihydro-5,6-dihydroxy-7,12-dimethylbenz[a]anthracene (R09443, EC 3.3.2.9). Catalysed by microsomal epoxide hydrolase: EPHX1.

This pathway is Metabolism of xenobiotics by cytochrome P450 - Macrotis lagotis (bilby).
KEGG pathway mlao00980
Class: Metabolism > Xenobiotics biodegradation and metabolism
